Organism: Thioalkalivibrio sulfidiphilus HL-EbGr7. Proteins placed by automatic annotation (unreviewed entries).

Sub-pathway: cob(II)yrinate a,c-diamide from sirohydrochlorin (anaerobic route)
Step 10 of 10: cobyrinate a,c-diamide synthase (glutamine-hydrolyzing) (EC 6.3.5.11). Genes: cbiA (Tgr7_2197, B8GUF7)
  cob(II)yrinate + 2 L-glutamine + 2 ATP + 2 H2O = cob(II)yrinate a,c diamide + 2 L-glutamate + 2 ADP + 2 phosphate + 2 H(+) [RHEA:26289]

Sub-pathway: adenosylcobalamin from cob(II)yrinate a,c-diamide
Step 2 of 7: corrinoid adenosyltransferase (EC 2.5.1.17). Genes: Tgr7_2647 (B8GMQ7)
  2 cob(II)yrinate a,c diamide + reduced [electron-transfer flavoprotein] + 2 ATP = 2 adenosylcob(III)yrinate a,c-diamide + 2 triphosphate + oxidized [electron-transfer flavoprotein] + 3 H(+) [RHEA:11528]
  2 cob(II)alamin + reduced [electron-transfer flavoprotein] + 2 ATP = 2 adenosylcob(III)alamin + 2 triphosphate + oxidized [electron-transfer flavoprotein] + 3 H(+) [RHEA:28671]

Not placed at a step:
Other members. Genes: Tgr7_0638 (B8GLX9)

Pathway: adenosylcobalamin biosynthesis (cofactor biosynthesis) in Thioalkalivibrio sulfidiphilus HL-EbGr7.
